Glycine biosynthesis in Muricomes intestini

Class: Amino-acid biosynthesis. Proteins placed by automatic annotation (unreviewed entries).

Sub-pathway: glycine from L-serine
Step 1 of 1: glycine hydroxymethyltransferase (EC 2.1.2.1). Genes: glyA (EDD59_12732, A0A4R3K1U0)
  (6R)-5,10-methylene-5,6,7,8-tetrahydrofolate + glycine + H2O = (6S)-5,6,7,8-tetrahydrofolate + L-serine [RHEA:15481]
